Glycolysis / Gluconeogenesis - Corynebacterium sphenisci
KEGG pathway csph00010
Organism: Corynebacterium sphenisci (Prokaryotes > Bacteria > Actinomycetota > Corynebacterium)
Genes are placed on KEGG's reference pathway by orthology. The organism may not use every step.
Class: Metabolism > Carbohydrate metabolism

[Glycolysis (Embden-Meyerhof pathway), glucose => pyruvate (module M00001, complete in this genome)]
(1) alpha-D-Glucose => alpha-D-Glucose 6-phosphate. ATP + alpha-D-Glucose <=> ADP + alpha-D-Glucose 6-phosphate (R01786, EC 2.7.1.2). Catalysed by glucokinase: CSPHI_07955. Alternatively: Polyphosphate + alpha-D-Glucose <=> Polyphosphate + alpha-D-Glucose 6-phosphate (R02189, EC 2.7.1.63). Catalysed by polyphosphate glucokinase: CSPHI_05870.
(2) alpha-D-Glucose 6-phosphate <=> D-Fructose 6-phosphate (R13199, EC 5.3.1.9). Catalysed by glucose-6-phosphate isomerase: CSPHI_02480.
(3) D-Fructose 6-phosphate => D-Fructose 1,6-bisphosphate. ATP + D-Fructose 6-phosphate <=> ADP + D-Fructose 1,6-bisphosphate (R00756, EC 2.7.1.11). Catalysed by ATP-dependent phosphofructokinase / diphosphate-dependent phosphofructokinase: CSPHI_04530.
(4) D-Fructose 1,6-bisphosphate <=> Glycerone phosphate + D-Glyceraldehyde 3-phosphate (R01068, EC 4.1.2.13). Catalysed by fructose-bisphosphate aldolase, class II: CSPHI_11235.
(5) Glycerone phosphate <=> D-Glyceraldehyde 3-phosphate. D-Glyceraldehyde 3-phosphate <=> Glycerone phosphate (R01015, EC 5.3.1.1). Catalysed by triosephosphate isomerase (TIM): CSPHI_06380.
(6) D-Glyceraldehyde 3-phosphate <=> 3-Phospho-D-glyceroyl phosphate. D-Glyceraldehyde 3-phosphate + Orthophosphate + NAD+ <=> 3-Phospho-D-glyceroyl phosphate + NADH + H+ (R01061, EC 1.2.1.12). Catalysed by glyceraldehyde 3-phosphate dehydrogenase (phosphorylating): CSPHI_06370, CSPHI_09135.
(7) 3-Phospho-D-glyceroyl phosphate <=> 3-Phospho-D-glycerate. ATP + 3-Phospho-D-glycerate <=> ADP + 3-Phospho-D-glyceroyl phosphate (R01512, EC 2.7.2.3). Catalysed by phosphoglycerate kinase: pgk (CSPHI_06375).
(8) 3-Phospho-D-glycerate <=> 2-Phospho-D-glycerate. 2-Phospho-D-glycerate <=> 3-Phospho-D-glycerate (R01518, EC 5.4.2.11). Catalysed by 2,3-bisphosphoglycerate-dependent phosphoglycerate mutase: gpmA (CSPHI_01100).
(9) 2-Phospho-D-glycerate <=> Phosphoenolpyruvate. 2-Phospho-D-glycerate <=> Phosphoenolpyruvate + H2O (R00658, EC 4.2.1.11). Catalysed by enolase 1/2/3: eno (CSPHI_09075).
(10) Phosphoenolpyruvate => Pyruvate. ATP + Pyruvate <=> ADP + Phosphoenolpyruvate (R00200, EC 2.7.1.40). Catalysed by pyruvate kinase: CSPHI_07450, CSPHI_11810.

[Gluconeogenesis, oxaloacetate => fructose-6P (module M00003, complete in this genome)]
(1) Oxaloacetate => Phosphoenolpyruvate. GTP + Oxaloacetate <=> GDP + Phosphoenolpyruvate + CO2 (R00431, EC 4.1.1.32). Catalysed by phosphoenolpyruvate carboxykinase (GTP): CSPHI_11215, CSPHI_11565. Alternatively: ITP + Oxaloacetate <=> IDP + Phosphoenolpyruvate + CO2 (R00726, EC 4.1.1.32). Catalysed by phosphoenolpyruvate carboxykinase (GTP): CSPHI_11215, CSPHI_11565.
(2) Phosphoenolpyruvate <=> 2-Phospho-D-glycerate. Reaction R00658 (eno), as in step 9 of module M00001.
(3) 2-Phospho-D-glycerate <=> 3-Phospho-D-glycerate. Reaction R01518 (gpmA), as in step 8 of module M00001.
(4) 3-Phospho-D-glycerate <=> 3-Phospho-D-glyceroyl phosphate. Reaction R01512 (pgk), as in step 7 of module M00001.
(5) 3-Phospho-D-glyceroyl phosphate <=> D-Glyceraldehyde 3-phosphate. Reaction R01061 (CSPHI_06370, CSPHI_09135), as in step 6 of module M00001.
(6) D-Glyceraldehyde 3-phosphate <=> Glycerone phosphate. Reaction R01015 (CSPHI_06380), as in step 5 of module M00001.
(7) Glycerone phosphate + D-Glyceraldehyde 3-phosphate <=> D-Fructose 1,6-bisphosphate. Reaction R01068 (CSPHI_11235), as in step 4 of module M00001.
(8) D-Fructose 1,6-bisphosphate => D-Fructose 6-phosphate. D-Fructose 1,6-bisphosphate + H2O <=> D-Fructose 6-phosphate + Orthophosphate (R00762, EC 3.1.3.11). Catalysed by fructose-1,6-bisphosphatase II: glpX (CSPHI_08910).

[Further reactions]
  [Dihydrolipoyllysine-residue acetyltransferase] S-acetyldihydrolipoyllysine <=> Acetyl-CoA + Enzyme N6-(dihydrolipoyl)lysine. Acetyl-CoA + Enzyme N6-(dihydrolipoyl)lysine <=> CoA + [Dihydrolipoyllysine-residue acetyltransferase] S-acetyldihydrolipoyllysine (R02569, EC 2.3.1.12). Catalysed by pyruvate dehydrogenase E2 component (dihydrolipoyllysine-residue acetyltransferase): CSPHI_08070.
  Enzyme N6-(dihydrolipoyl)lysine <=> Enzyme N6-(lipoyl)lysine. Enzyme N6-(dihydrolipoyl)lysine + NAD+ <=> Enzyme N6-(lipoyl)lysine + NADH + H+ (R07618, EC 1.8.1.4). Catalysed by dihydrolipoyl dehydrogenase: CSPHI_00975.
  alpha-D-Glucose <=> beta-D-Glucose (R01602, EC 5.1.3.3). Catalysed by aldose 1-epimerase: CSPHI_05510.
  beta-D-Glucose => beta-D-Glucose 6-phosphate. ATP + beta-D-Glucose <=> ADP + beta-D-Glucose 6-phosphate (R01600, EC 2.7.1.2). Catalysed by glucokinase: CSPHI_07955.
  beta-D-Glucose => beta-D-Glucose 6-phosphate. Polyphosphate + beta-D-Glucose <=> Polyphosphate + beta-D-Glucose 6-phosphate (R02187, EC 2.7.1.63). Catalysed by polyphosphate glucokinase: CSPHI_05870.
  alpha-D-Glucose 6-phosphate <=> beta-D-Glucose 6-phosphate (R02739, EC 5.3.1.9). Catalysed by glucose-6-phosphate isomerase: CSPHI_02480.
  alpha-D-Glucose 6-phosphate <=> beta-D-Fructose 6-phosphate (R02740, EC 5.3.1.9). Catalysed by glucose-6-phosphate isomerase: CSPHI_02480.
  D-Fructose 6-phosphate <=> D-Fructose 1,6-bisphosphate. Diphosphate + D-Fructose 6-phosphate <=> Orthophosphate + D-Fructose 1,6-bisphosphate (R00764, EC 2.7.1.90). Catalysed by ATP-dependent phosphofructokinase / diphosphate-dependent phosphofructokinase: CSPHI_04530.
  (S)-Lactate <=> Pyruvate. (S)-Lactate + NAD+ <=> Pyruvate + NADH + H+ (R00703, EC 1.1.1.27). Catalysed by L-lactate dehydrogenase: ldh (CSPHI_11815).
  D-Glucose 1-phosphate <=> alpha-D-Glucose 6-phosphate (R00959, EC 5.4.2.2). Catalysed by phosphoglucomutase: CSPHI_02860.

[Modules complete in this genome]
  Glycolysis, core module involving three-carbon compounds (M00002)
  Gluconeogenesis, oxaloacetate => fructose-6P (M00003)
  Glycolysis (Embden-Meyerhof pathway), glucose => pyruvate (M00001)
